# Pantothenate and CoA biosynthesis - Kaistia sp. 32K
KEGG pathway kai00770
Organism: Kaistia sp. 32K (Prokaryotes > Bacteria > Alphaproteobacteria > Kaistia)
Derived from the reference map by orthology, which does not show that the pathway is active here.
Class: Metabolism > Metabolism of cofactors and vitamins

Coenzyme A biosynthesis, pantothenate => CoA (module M00120, complete in this genome):
1. Pantothenate => D-4'-Phosphopantothenate. ATP + Pantothenate <=> ADP + D-4'-Phosphopantothenate (R03018, EC 2.7.1.33). Catalysed by type I pantothenate kinase: coaA (K32_44290).
2. D-4'-Phosphopantothenate => (R)-4'-Phosphopantothenoyl-L-cysteine. CTP + D-4'-Phosphopantothenate + L-Cysteine <=> CMP + Diphosphate + (R)-4'-Phosphopantothenoyl-L-cysteine (R04231, EC 6.3.2.5). Catalysed by phosphopantothenoylcysteine decarboxylase / phosphopantothenate---cysteine ligase: dfp (K32_46480).
3. (R)-4'-Phosphopantothenoyl-L-cysteine => Pantetheine 4'-phosphate. (R)-4'-Phosphopantothenoyl-L-cysteine <=> Pantetheine 4'-phosphate + CO2 (R03269, EC 4.1.1.36). Catalysed by phosphopantothenoylcysteine decarboxylase / phosphopantothenate---cysteine ligase: dfp.
4. Pantetheine 4'-phosphate <=> Dephospho-CoA. ATP + Pantetheine 4'-phosphate <=> Diphosphate + Dephospho-CoA (R03035, EC 2.7.7.3). Catalysed by pantetheine-phosphate adenylyltransferase: coaD (K32_18340).
5. Dephospho-CoA => CoA. ATP + Dephospho-CoA <=> ADP + CoA (R00130, EC 2.7.1.24). Catalysed by dephospho-CoA kinase: coaE (K32_44130).

Pyrimidine degradation, uracil => beta-alanine, thymine => 3-aminoisobutanoate (module M00046, complete in this genome):
1. Uracil <=> 5,6-Dihydrouracil. 5,6-Dihydrouracil + NAD+ <=> Uracil + NADH + H+ (R00977, EC 1.3.1.1). Catalysed by dihydropyrimidine dehydrogenase (NAD+) subunit PreT: K32_02270; dihydropyrimidine dehydrogenase (NAD+) subunit PreA: K32_02280.
2. 5,6-Dihydrouracil => 3-Ureidopropionate. 5,6-Dihydrouracil + H2O <=> 3-Ureidopropionate (R02269, EC 3.5.2.2). Catalysed by dihydropyrimidinase: K32_02370.
3. 3-Ureidopropionate => beta-Alanine. 3-Ureidopropionate + H2O <=> beta-Alanine + CO2 + Ammonia (R00905, EC 3.5.1.6). Catalysed by beta-ureidopropionase / N-carbamoyl-L-amino-acid hydrolase: amaB_1 (K32_02360), K32_09710, amaB_2 (K32_47860).
4. New starting compound: Thymine => (R)-5,6-Dihydrothymine. (R)-5,6-Dihydrothymine + NAD+ <=> Thymine + NADH + H+ (R11026, EC 1.3.1.1). Catalysed by dihydropyrimidine dehydrogenase (NAD+) subunit PreT: K32_02270; dihydropyrimidine dehydrogenase (NAD+) subunit PreA: K32_02280.
5. (R)-5,6-Dihydrothymine => (R)-3-Ureidoisobutyrate. (R)-5,6-Dihydrothymine + H2O <=> (R)-3-Ureidoisobutyrate (R03055, EC 3.5.2.2). Catalysed by dihydropyrimidinase: K32_02370.
6. (R)-3-Ureidoisobutyrate => (R)-3-Amino-2-methylpropanoate. (R)-3-Ureidoisobutyrate + H2O <=> (R)-3-Amino-2-methylpropanoate + CO2 + Ammonia (R04666, EC 3.5.1.6). Catalysed by beta-ureidopropionase / N-carbamoyl-L-amino-acid hydrolase: amaB_1, K32_09710, amaB_2.

Pantothenate biosynthesis, valine/L-aspartate => pantothenate (module M00119, partly present):
1. L-Valine <=> 3-Methyl-2-oxobutanoic acid. L-Valine + 2-Oxoglutarate <=> 3-Methyl-2-oxobutanoic acid + L-Glutamate (R01214, EC 2.6.1.42). Catalysed by branched-chain amino acid aminotransferase: K32_32650.
2. 3-Methyl-2-oxobutanoic acid => 2-Dehydropantoate. 5,10-Methylenetetrahydrofolate + 3-Methyl-2-oxobutanoic acid + H2O <=> Tetrahydrofolate + 2-Dehydropantoate (R01226, EC 2.1.2.11). Catalysed by 3-methyl-2-oxobutanoate hydroxymethyltransferase: panB3 (K32_15160).
3. 2-Dehydropantoate <=> (R)-Pantoate. Reaction R02472. No gene is listed for this step.
4. New starting compound: L-Aspartate => beta-Alanine. Reaction R00489. No gene is listed for this step.
5. (R)-Pantoate + beta-Alanine => Pantothenate. ATP + (R)-Pantoate + beta-Alanine <=> AMP + Diphosphate + Pantothenate (R02473, EC 6.3.2.1). Catalysed by pantoate--beta-alanine ligase: panC2 (K32_26910).

Further reactions:
  3-Aminopropanal => beta-Alanine. 3-Aminopropanal + NAD+ + H2O <=> beta-Alanine + NADH + H+ (R00904, EC 1.2.1.3). Catalysed by aldehyde dehydrogenase (NAD+): K32_25920, K32_46860, K32_49810.
  Pantetheine 4'-phosphate <=> Dephospho-CoA. Dephospho-CoA + H2O <=> Pantetheine 4'-phosphate + AMP (R03036, EC 3.6.1.9). Catalysed by nucleoside triphosphate diphosphatase: K32_20880.
  CoA + Apo-[acyl-carrier protein] => Acyl-carrier protein + Adenosine 3',5'-bisphosphate. CoA + Apo-[acyl-carrier protein] <=> Adenosine 3',5'-bisphosphate + Acyl-carrier protein (R01625, EC 2.7.8.7). Catalysed by holo-[acyl-carrier protein] synthase: acpS (K32_17660).
  Pyruvate => (S)-2-Acetolactate. (S)-2-Acetolactate + CO2 <=> 2 Pyruvate (R00226, EC 2.2.1.6). Catalysed by acetolactate synthase I/II/III large subunit: K32_04650, ilvI (K32_29940); acetolactate synthase I/III small subunit: ilvH (K32_29930).
  (S)-2-Acetolactate => (R)-2,3-Dihydroxy-3-methylbutanoate. (R)-2,3-Dihydroxy-3-methylbutanoate + NADP+ <=> (S)-2-Acetolactate + NADPH + H+ (R04439, EC 1.1.1.86). Catalysed by ketol-acid reductoisomerase: ilvC (K32_29900).
  (R)-2,3-Dihydroxy-3-methylbutanoate => 3-Methyl-2-oxobutanoic acid. (R)-2,3-Dihydroxy-3-methylbutanoate <=> 3-Methyl-2-oxobutanoic acid + H2O (R04441, EC 4.2.1.9). Catalysed by dihydroxy-acid dehydratase: ilvD (K32_38990).
  Pantetheine => Pantetheine 4'-phosphate. ATP + Pantetheine <=> ADP + Pantetheine 4'-phosphate (R02971, EC 2.7.1.33). Catalysed by type I pantothenate kinase: coaA.
  N-((R)-Pantothenoyl)-L-cysteine => (R)-4'-Phosphopantothenoyl-L-cysteine. ATP + N-((R)-Pantothenoyl)-L-cysteine <=> ADP + (R)-4'-Phosphopantothenoyl-L-cysteine (R04391, EC 2.7.1.33). Catalysed by type I pantothenate kinase: coaA.

Modules complete in this genome:
  Valine/isoleucine biosynthesis, pyruvate => valine / 2-oxobutanoate => isoleucine (M00019)
  Pyrimidine degradation, uracil => beta-alanine, thymine => 3-aminoisobutanoate (M00046)
  Coenzyme A biosynthesis, pantothenate => CoA (M00120)
